Organism: Aquilegia oxysepala
Source: MapMan bin assignment (PLAZA 5.0)

Genes assigned to this bin (1):
- Aqoxy4G03102

MapMan bin: Protein biosynthesis > ribosome biogenesis > small ribosomal subunit (SSU) > SSU processome > pre-40S ribosomal subunit nuclear export > export factor (Dim2)
Identifier: 17.1.3.2.2.2
Parent bin: Protein biosynthesis > ribosome biogenesis > small ribosomal subunit (SSU) > SSU processome > pre-40S ribosomal subunit nuclear export
